Organism: Marchantia polymorpha
Source: MapMan bin assignment (MapMan store resource 538)

Genes assigned to this bin (1):
- mapoly0034s0012

MapMan bin: Protein biosynthesis > translation initiation > mRNA loading > RNA-cap-binding factor (4EHP)
Identifier: 17.3.2.6
Parent bin: Protein biosynthesis > translation initiation > mRNA loading
